Gluconeogenesis in Pseudomonas laurylsulfativorans

Class: Carbohydrate biosynthesis. Proteins placed by automatic annotation (unreviewed entries).

Member: pyruvate, water dikinase (EC 2.7.9.2). Genes: B0D71_11545 (A0A2S3VQ48)
  pyruvate + ATP + H2O = phosphoenolpyruvate + AMP + phosphate + 2 H(+) [RHEA:11364]
Member: glucose-6-phosphate isomerase (EC 5.3.1.9). Genes: pgi (B0D71_20405, A0A2S3VK15)
  alpha-D-glucose 6-phosphate = beta-D-fructose 6-phosphate [RHEA:11816]
Member: triose-phosphate isomerase (EC 5.3.1.1). Genes: tpiA (B0D71_06575, A0A2S3VRJ8)
  D-glyceraldehyde 3-phosphate = dihydroxyacetone phosphate [RHEA:18585]
Member: phosphoenolpyruvate carboxykinase (ATP) (EC 4.1.1.49). Genes: pckA (B0D71_23085, A0A2S3VJ92), pckA (B0D71_13565, A0A2S3VS22)
  oxaloacetate + ATP = phosphoenolpyruvate + ADP + CO2 [RHEA:18617]
